# Redox homeostasis > enzymatic reactive oxygen scavenging > superoxide dismutase activities

Organism: Tripterygium wilfordii
Source: MapMan bin assignment (PLAZA 5.0)

Redox homeostasis > enzymatic reactive oxygen scavenging > superoxide dismutase activities > iron superoxide dismutase (FSD) (2):
TWI14G0416, TWI74G1262

Redox homeostasis > enzymatic reactive oxygen scavenging > superoxide dismutase activities > manganese superoxide dismutase (MSD) (2):
- TWI53G1486
- TWI09G0424

Redox homeostasis > enzymatic reactive oxygen scavenging > superoxide dismutase activities > copper/zinc superoxide dismutase (CSD) (4):
TWI34G1762, TWI56G1134, TWI79G1033, TWI79G1158

Redox homeostasis > enzymatic reactive oxygen scavenging > superoxide dismutase activities > copper chaperone (CCS) (1):
- TWI60G1116

Identifier: 10.2.1
Parent bin: Redox homeostasis > enzymatic reactive oxygen scavenging
Child terms with annotated genes: Redox homeostasis > enzymatic reactive oxygen scavenging > superoxide dismutase activities > iron superoxide dismutase (FSD) (2); Redox homeostasis > enzymatic reactive oxygen scavenging > superoxide dismutase activities > manganese superoxide dismutase (MSD) (2); Redox homeostasis > enzymatic reactive oxygen scavenging > superoxide dismutase activities > copper/zinc superoxide dismutase (CSD) (4); Redox homeostasis > enzymatic reactive oxygen scavenging > superoxide dismutase activities > copper chaperone (CCS) (1)
